Starch and sucrose metabolism - Thermodesulfomicrobium sp. WS
KEGG pathway thew00500
Organism: Thermodesulfomicrobium sp. WS (Prokaryotes > Bacteria > Thermodesulfobacteriota > Thermodesulfomicrobium)
Genes are placed on KEGG's reference pathway by orthology. The organism may not use every step.
Class: Metabolism > Carbohydrate metabolism

[Glycogen biosynthesis, glucose-1P => glycogen/starch (module M00854, partly present)]
1. D-Glucose 1-phosphate => UDP-glucose. UTP + D-Glucose 1-phosphate <=> Diphosphate + UDP-glucose (R00289, EC 2.7.7.9). Catalysed by UTP--glucose-1-phosphate uridylyltransferase: galU (TDMWS_12150), TDMWS_14900.
2. UDP-glucose => Amylose. Reaction R00292. No gene is listed for this step.
3. From the substrate of step 1: D-Glucose 1-phosphate => ADP-glucose. Reaction R00948. No gene is listed for this step.
4. ADP-glucose => Amylose. ADP-glucose + Amylose <=> ADP + Amylose (R02421, EC 2.4.1.21). Catalysed by starch synthase: glgA (TDMWS_01020).
5. Amylose <=> Starch (R02110, EC 2.4.1.18). Catalysed by 1,4-alpha-glucan branching enzyme: glgB (TDMWS_04660).

[Glycogen degradation, glycogen => glucose-6P (module M00855, partly present)]
1. Starch => D-Glucose 1-phosphate. Starch + Orthophosphate <=> Amylose + D-Glucose 1-phosphate (R02111, EC 2.4.1.1). Catalysed by glycogen phosphorylase: TDMWS_08920, glgP (TDMWS_14820); 4-alpha-glucanotransferase: TDMWS_04670.
2. D-Glucose 1-phosphate <=> D-Glucose 6-phosphate (R08639, EC 5.4.2.2). Catalysed by phosphoglucomutase: pgm (TDMWS_16040).

[Further reactions]
  D-Glucose 6-phosphate <=> D-Fructose 6-phosphate (R00771, EC 5.3.1.9). Catalysed by glucose-6-phosphate isomerase: pgi (TDMWS_06560).
  Maltose => D-Glucose + Amylose. Amylose + n D-Glucose <=> n Maltose (R05196, EC 2.4.1.25). Catalysed by 4-alpha-glucanotransferase: TDMWS_04670.

[Compounds on the reference map, across all species]
UDP-glucose; D-Glucose; D-Fructose 6-phosphate; Sucrose; D-Glucose 6-phosphate; D-Fructose; D-Glucose 1-phosphate; Cellobiose; Maltose; Isomaltose; Starch; Dextran; GDP-glucose; ADP-glucose; CDP-glucose; beta-D-Glucose 1-phosphate; alpha,alpha'-Trehalose 6-phosphate; Amylose; Dextrin; Cellulose; beta-D-Glucoside; 1,3-beta-D-Glucan; Cyclomaltodextrin; alpha,alpha-Trehalose; alpha-D-Glucose 1,6-bisphosphate; Levanbiose; Cellodextrin; Maltodextrin; Sucrose 6'-phosphate; Maltose 6'-phosphate; (2,1-beta-D-Fructosyl)n; 6-Phospho-beta-D-glucosyl-(1,4)-D-glucose; 3-Ketosucrose; Levan; 1-alpha-D-[(1->4)-alpha-D-Glucosyl](n-1)-alpha-D-glucopyranoside; Sucrose 6-phosphate; alpha-Maltose 1-phosphate

[Related pathways]
  Glycolysis / Gluconeogenesis; Mycolic acid biosynthesis; Amino sugar and nucleotide sugar metabolism
